LPS core biosynthesis in Sulfurovum indicum

Class: Bacterial outer membrane biogenesis. Proteins placed by automatic annotation (unreviewed entries).

Member: lipid IVA 3-deoxy-D-manno-octulosonic acid transferase (EC 2.4.99.12). Genes: waaA (IMZ28_09190, A0A7M1S324)
  lipid IVA (E. coli) + CMP-3-deoxy-beta-D-manno-octulosonate = alpha-Kdo-(2->6)-lipid IVA (E. coli) + CMP + H(+) [RHEA:28066]
